Organism: Solanum tuberosum
Source: MapMan bin assignment (Mercator4 v7, UniTato)

Genes assigned to this bin (1):
- Soltu.DM.08G030150

MapMan bin: RNA processing > spliceosome-mediated pre-mRNA splicing > spliceosome assembly > snRNA transport > snRNA import adaptor *(Snurportin)
Identifier: 15.1.3.2.1
Parent bin: RNA processing > spliceosome-mediated pre-mRNA splicing > spliceosome assembly > snRNA transport
